Pathway: Monobactam biosynthesis - Stutzerimonas stutzeri CCUG 29243
KEGG pathway psc00261
Organism: Stutzerimonas stutzeri CCUG 29243 (Prokaryotes > Bacteria > other Gammaproteobacteria > Stutzerimonas)
Derived from the reference map by orthology, which does not show that the pathway is active here.
Class: Metabolism > Biosynthesis of other secondary metabolites

Reactions:
- L-Aspartate => 4-Phospho-L-aspartate. ATP + L-Aspartate <=> ADP + 4-Phospho-L-aspartate (R00480, EC 2.7.2.4). Catalysed by aspartate kinase: A458_07305, A458_20395.
- Sulfate => Adenylyl sulfate. ATP + Sulfate <=> Diphosphate + Adenylyl sulfate (R00529, EC 2.7.7.4). Catalysed by bifunctional enzyme CysN/CysC: A458_16505; sulfate adenylyltransferase subunit 2: A458_16510.
- Pyruvate + L-Aspartate 4-semialdehyde => (2S,4S)-4-Hydroxy-2,3,4,5-tetrahydrodipicolinate. L-Aspartate 4-semialdehyde + Pyruvate <=> (2S,4S)-4-Hydroxy-2,3,4,5-tetrahydrodipicolinate + H2O (R10147, EC 4.3.3.7). Catalysed by 4-hydroxy-tetrahydrodipicolinate synthase: A458_14620.
- (2S,4S)-4-Hydroxy-2,3,4,5-tetrahydrodipicolinate => 2,3,4,5-Tetrahydrodipicolinate. 2,3,4,5-Tetrahydrodipicolinate + NAD+ + H2O <=> (2S,4S)-4-Hydroxy-2,3,4,5-tetrahydrodipicolinate + NADH + H+ (R04198, EC 1.17.1.8). Catalysed by 4-hydroxy-tetrahydrodipicolinate reductase: A458_04070.
- (2S,4S)-4-Hydroxy-2,3,4,5-tetrahydrodipicolinate => 2,3,4,5-Tetrahydrodipicolinate. 2,3,4,5-Tetrahydrodipicolinate + NADP+ + H2O <=> (2S,4S)-4-Hydroxy-2,3,4,5-tetrahydrodipicolinate + NADPH + H+ (R04199, EC 1.17.1.8). Catalysed by 4-hydroxy-tetrahydrodipicolinate reductase: A458_04070.

Other genes on the map:
- A458_11900: aspartate-semialdehyde dehydrogenase [K00133; EC 1.2.1.11]
